One subsystem of EMBL GEMs Lactobacillus ceti DSM 22408, a genome-scale metabolic model of Lactobacillus ceti DSM 22408: 47 reactions and 26 genes.
The model file names no subsystems; reactions are grouped by the subsystem or pathway that their identifiers have in BiGG, VMH, KEGG or MetaCyc, so a group may be only a fragment of its pathway.

1. S-Propane-1,2-diol facilitated transport
   (S)-Propane-1,2-diol [extracellular space] ⇌ (S)-Propane-1,2-diol [cytosol]

2. Arabinose-5-phosphate isomerase, EC 5.3.1.13
   D-Ribulose 5-phosphate ⇌ D-Arabinose 5-phosphate  (cytosol)

3. Adenosine hydrolase, EC 3.2.2.8
   Adenosine + H2O → Adenine + D-Ribose  (cytosol)
   Genes: WP_027106823.1

4. Ribokinase, EC 2.7.1.15
   ATP + D-Ribose → ADP + H+ + Alpha-D-Ribose 5-phosphate  (cytosol)
   Genes: WP_027106459.1

5. Ribose 5-phosphate phosphatase
   H2O + Alpha-D-Ribose 5-phosphate → Phosphate + D-Ribose  (cytosol)
   Genes: WP_027106763.1

6. N-acetyl-D-mannosamine kinase, EC 2.7.1.60
   N-Acetyl-D-mannosamine + ATP → N-Acetyl-D-mannosamine 6-phosphate + ADP + H+  (cytosol)
   Genes: WP_027106513.1

7. N-acetylmannosamine 6-phosphate epimerase, EC 5.1.3.9
   N-Acetyl-D-mannosamine 6-phosphate ⇌ N-Acetyl-D-glucosamine 6-phosphate  (cytosol)

8. N-acetylglucosamine-6-phosphate deacetylase, EC 3.5.1.25
   N-Acetyl-D-glucosamine 6-phosphate + H2O → Acetate + D-Glucosamine 6-phosphate  (cytosol)
   Genes: WP_027107456.1

9. Glucosamine-6-phosphate deaminase, EC 3.5.99.6
   D-Glucosamine 6-phosphate + H2O → D-Fructose 6-phosphate + Ammonium  (cytosol)
   Genes: WP_027106388.1

10. Mannose-6-phosphate isomerase, EC 5.3.1.8
   D-Mannose 6-phosphate ⇌ D-Fructose 6-phosphate  (cytosol)
   Genes: WP_027107420.1

11. L-fucose isomerase, EC 5.3.1.3
   D Arabinose ⇌ D-Ribulose  (cytosol)
   Genes: WP_027107449.1

12. Arginine deiminase, EC 3.5.3.6
   L-Arginine + H2O → L-Citrulline + Ammonium  (cytosol)

13. L-ascorbate 6-phosphate lactonase, EC 3.1.1.-
   L-ascorbate-6-phosphate + H2O → 3-keto-L-gulonate-6-phosphate + H+  (cytosol)
   Genes: WP_027106526.1

14. 3-keto-L-gulonate 6-phosphate decarboxylase, EC 4.1.1.85
   3-keto-L-gulonate-6-phosphate + H+ → CO2 + L-Xylulose 5-phosphate  (cytosol)
   Genes: WP_027106530.1

15. L-xylulose 5-phosphate 3-epimerase, EC 5.1.3.22
   L-Xylulose 5-phosphate → L-Ribulose 5-phosphate  (cytosol)
   Genes: WP_027106531.1 or WP_027106532.1

16. L-ribulose-phosphate 4-epimerase, EC 5.1.3.4
   L-Ribulose 5-phosphate ⇌ D-Xylulose 5-phosphate  (cytosol)
   Genes: WP_027106532.1

17. Cytidine hydrolase, EC 3.2.2.8
   Cytidine + H2O → Cytosine + D-Ribose  (cytosol)
   Genes: WP_027106823.1 or WP_027107167.1

18. Deoxyribokinase, EC 2.7.1.15
   ATP + Deoxyribose → 2-Deoxy-D-ribose 5-phosphate + ADP + H+  (cytosol)
   Genes: WP_027106459.1

19. Deoxyribose-phosphate aldolase, EC 4.1.2.4
   2-Deoxy-D-ribose 5-phosphate → Acetaldehyde + Glyceraldehyde 3-phosphate  (cytosol)

20. Tagatose-bisphosphate aldolase, EC 4.1.2.40
   D-Tagatose 1,6-biphosphate ⇌ Dihydroxyacetone phosphate + Glyceraldehyde 3-phosphate  (cytosol)

21. Glycerol-3-phosphate dehydrogenase (NADP), EC 1.1.1.94
   Glycerol 3-phosphate + NADP+ ⇌ Dihydroxyacetone phosphate + H+ + NADPH  (cytosol)
   Genes: WP_027106550.1

22. Fatty acid oxidation (Butanoyl-CoA )
   Butanoyl-CoA + FAD + H2O + NAD+ → Acetoacetyl-CoA + FADH2 + H+ + NADH  (cytosol)

23. Fructose-1-phosphate kinase, EC 2.7.1.56
   ATP + D-Fructose 1-phosphate → ADP + D-Fructose 1,6-bisphosphate + H+  (cytosol)

24. A-galactosidase (melibiose), EC 3.2.1.22
   H2O + Melibiose → D-Galactose + D-Glucose  (cytosol)
   Genes: WP_035463555.1

25. Galactokinase, EC 2.7.1.6
   ATP + D-Galactose ⇌ ADP + Alpha-D-Galactose 1-phosphate + H+  (cytosol)

26. UDPglucose--hexose-1-phosphate uridylyltransferase, EC 2.7.7.12
   Alpha-D-Galactose 1-phosphate + UDPglucose ⇌ D-Glucose 1-phosphate + UDPgalactose  (cytosol)

27. Phosphoglucomutase, EC 5.4.2.5
   D-Glucose 1-phosphate ⇌ D-Glucose 6-phosphate  (cytosol)
   Genes: WP_027106723.1

28. UDPglucose 4-epimerase, EC 5.1.3.2
   UDPglucose ⇌ UDPgalactose  (cytosol)
   Genes: WP_027106829.1 or WP_027106847.1 or WP_051188949.1

29. Galactitol-1-phosphate dehydrogenase, EC 1.1.1.251, 1.1.1.
   Galactitol 1-phosphate + NAD+ ⇌ H+ + NADH + D-Tagatose 6-phosphate  (cytosol)

30. Phosphofructokinase, EC 2.7.1.56
   ATP + D-Tagatose 6-phosphate → ADP + H+ + D-Tagatose 1,6-biphosphate  (cytosol)
   Genes: WP_027107347.1

31. Hydroxypyruvate reductase (NADPH), EC 1.1.1.81
   H+ + Hydroxypyruvate + NADPH → (R)-Glycerate + NADP+  (cytosol)

32. Maltodextrin glucosidase (maltoheptaose), EC 3.2.1.20
   H2O + Maltoheptaose → D-Glucose + Maltohexaose  (cytosol)
   Genes: WP_035463555.1

33. Maltodextrin glucosidase (maltohexaose), EC 3.2.1.20
   H2O + Maltohexaose → D-Glucose + Maltopentaose  (cytosol)
   Genes: WP_035463555.1

34. Maltodextrin glucosidase (maltopentaose), EC 3.2.1.74
   H2O + Maltopentaose → D-Glucose + Maltotetraose  (cytosol)
   Genes: WP_035463555.1

35. Maltodextrin glucosidase (maltotetraose)
   H2O + Maltotetraose → D-Glucose + Maltotriose  (cytosol)
   Genes: WP_027106471.1 or WP_035463555.1

36. Maltodextrin glucosidase (maltotriose), EC 3.2.1.20
   H2O + Maltotriose → D-Glucose + Maltose  (cytosol)
   Genes: WP_027106471.1 or WP_035463555.1

37. Methylmalonyl-CoA mutase
   Succinyl-CoA → (S)-Methylmalonyl-CoA  (cytosol)

38. Phosphoglycolate phosphatase, EC 3.1.3.18
   2-Phosphoglycolate + H2O → Glycolate + Phosphate  (cytosol)
   Genes: WP_027107381.1

39. Phosphomannomutase, EC 5.4.2.8
   D-Mannose 1-phosphate ⇌ D-Mannose 6-phosphate  (cytosol)
   Genes: WP_027106516.1

40. Mannose 6-phosphate phosphatase
   H2O + D-Mannose 6-phosphate → D-Mannose + Phosphate  (cytosol)
   Genes: WP_027106763.1

41. Hexokinase (D-mannose:ATP), EC 2.7.1.7
   ATP + D-Mannose → ADP + H+ + D-Mannose 6-phosphate  (cytosol)

42. Uridine hydrolase, EC 3.2.2.3
   H2O + Uridine → D-Ribose + Uracil  (cytosol)
   Genes: WP_027106823.1 or WP_027107167.1

43. Acetate-CoA ligase (ADP-forming), EC 6.2.1.13
   ATP + CoA + Propionate (n-C3:0) → ADP + Phosphate + Propanoyl-CoA  (cytosol)

44. Phosphate acetyltransferase, EC 2.3.1.8
   Phosphate + Propanoyl-CoA → CoA + Propanoyl phosphate  (cytosol)
   Genes: WP_027106718.1

45. Propionate kinase, EC 2.7.2.15
   ADP + Propanoyl phosphate ⇌ ATP + Propionate (n-C3:0)  (cytosol)
   Genes: WP_027106908.1

46. Glycerol-3-phosphatase, EC 3.1.3.21
   Glycerol 3-phosphate + H2O → Glycerol + Phosphate  (cytosol)
   Genes: WP_027106763.1

47. Glycerol kinase, EC 2.7.1.30
   ATP + Glycerol → ADP + Glycerol 3-phosphate + H+  (cytosol)
   Genes: WP_027106817.1

Genes: WP_027106823.1, WP_027107456.1, WP_027106513.1, WP_027107449.1, WP_027106526.1, WP_027107167.1, WP_027106459.1, WP_027106550.1, WP_027106763.1, WP_027106388.1, WP_035463555.1, WP_027106817.1, WP_027106530.1, WP_027107420.1, WP_027106471.1, WP_027107347.1, WP_027107381.1, WP_027106723.1, WP_027106516.1, WP_027106908.1, WP_027106718.1, WP_027106532.1, WP_027106829.1, WP_027106847.1, WP_051188949.1, WP_027106531.1

Subsystem: Alternate Carbon Metabolism